A KEGG organism pathway
Organism: Pseudoxanthomonas sp. SE1 (Prokaryotes > Bacteria > other Gammaproteobacteria > Pseudoxanthomonas)
Projected from a reference pathway through KEGG orthologs, so not all of it need apply to this organism.
Only part of this genome's gene assignments is listed here.

[Reaction sequence 1]
Step 1: UDP-glucose => UDP-glucuronate. UDP-glucose + H2O + 2 NAD+ <=> UDP-glucuronate + 2 NADH + 2 H+ (R00286, EC 1.1.1.22). Catalysed by UDPglucose 6-dehydrogenase: OY559_08970.
Step 2: UDP-glucuronate <=> UDP-D-galacturonate (R01385, EC 5.1.3.6). Catalysed by UDP-glucuronate 4-epimerase: OY559_13090.

[Further reactions]
  L-Gulonate <=> L-Gulono-1,4-lactone. L-Gulono-1,4-lactone + H2O <=> L-Gulonate (R02933, EC 3.1.1.17). Catalysed by gluconolactonase: OY559_01020.
  L-Galactose => L-Galactono-1,4-lactone. L-Galactose + NAD+ <=> L-Galactono-1,4-lactone + NADH + H+ (R07675, EC 1.1.1.122). Catalysed by D-threo-aldose 1-dehydrogenase: OY559_14240.
  L-Arabinono-1,4-lactone <=> L-Arabinonate. L-Arabinono-1,4-lactone + H2O <=> L-Arabinonate (R02526, EC 3.1.1.15). Catalysed by L-arabinonolactonase: OY559_17865.

This pathway is Ascorbate and aldarate metabolism - Pseudoxanthomonas sp. SE1.
KEGG pathway psse00053
Class: Metabolism > Carbohydrate metabolism

[Modules complete in this genome]
  UDP-GlcA/GalA biosynthesis, UDP-Glc => UDP-GlcA => UDP-GalA (M00999)
